# O-Antigen nucleotide sugar biosynthesis - Tamlana sp. s12
KEGG pathway tay00541
Organism: Tamlana sp. s12 (Prokaryotes > Bacteria > Bacteroidota > Tamlana)
Genes are placed on KEGG's reference pathway by orthology. The organism may not use every step.
Class: Metabolism > Glycan biosynthesis and metabolism

[CMP-KDO biosynthesis, ribulose-5P => CMP-KDO (module M00063, complete in this genome)]
(1) D-Ribulose 5-phosphate <=> D-Arabinose 5-phosphate. D-Arabinose 5-phosphate <=> D-Ribulose 5-phosphate (R01530, EC 5.3.1.13). Catalysed by arabinose-5-phosphate isomerase: JJL45_08375.
(2) D-Arabinose 5-phosphate => 3-Deoxy-D-manno-octulosonate 8-phosphate. 3-Deoxy-D-manno-octulosonate 8-phosphate + Orthophosphate <=> Phosphoenolpyruvate + D-Arabinose 5-phosphate + H2O (R03254, EC 2.5.1.55). Catalysed by 2-dehydro-3-deoxyphosphooctonate aldolase (KDO 8-P synthase): kdsA (JJL45_07200).
(3) 3-Deoxy-D-manno-octulosonate 8-phosphate => 3-Deoxy-D-manno-octulosonate. 3-Deoxy-D-manno-octulosonate 8-phosphate + H2O <=> 3-Deoxy-D-manno-octulosonate + Orthophosphate (R03350, EC 3.1.3.45). Catalysed by 3-deoxy-D-manno-octulosonate 8-phosphate phosphatase (KDO 8-P phosphatase): JJL45_09350.
(4) 3-Deoxy-D-manno-octulosonate => CMP-3-deoxy-D-manno-octulosonate. CTP + 3-Deoxy-D-manno-octulosonate <=> Diphosphate + CMP-3-deoxy-D-manno-octulosonate (R03351, EC 2.7.7.38). Catalysed by 3-deoxy-manno-octulosonate cytidylyltransferase (CMP-KDO synthetase): kdsB (JJL45_11245).

[dTDP-L-Rha biosynthesis, Glc-1P => dTDP-L-Rha (module M00793, complete in this genome)]
(1) D-Glucose 1-phosphate => dTDP-glucose. dTTP + D-Glucose 1-phosphate <=> Diphosphate + dTDP-glucose (R02328, EC 2.7.7.24). Catalysed by glucose-1-phosphate thymidylyltransferase: rfbA (JJL45_03295), JJL45_03510.
(2) dTDP-glucose => dTDP-4-oxo-6-deoxy-D-glucose. dTDP-glucose <=> dTDP-4-oxo-6-deoxy-D-glucose + H2O (R06513, EC 4.2.1.46). Catalysed by dTDP-glucose 4,6-dehydratase: rfbB (JJL45_03290).
(3) dTDP-4-oxo-6-deoxy-D-glucose <=> dTDP-4-dehydro-beta-L-rhamnose (R06514, EC 5.1.3.13). Catalysed by dTDP-4-dehydrorhamnose 3,5-epimerase: rfbC (JJL45_03300).
(4) dTDP-4-dehydro-beta-L-rhamnose => dTDP-L-rhamnose. dTDP-L-rhamnose + NADP+ <=> dTDP-4-dehydro-beta-L-rhamnose + NADPH + H+ (R02777, EC 1.1.1.133). Catalysed by dTDP-4-dehydrorhamnose reductase: rfbD (JJL45_03305).

[UDP-GalNAcA biosynthesis, UDP-GlcNAc => UDP-GalNAcA (module M01036, complete in this genome)]
(1) UDP-N-acetyl-alpha-D-glucosamine => UDP-N-acetyl-2-amino-2-deoxy-D-glucuronate. UDP-N-acetyl-alpha-D-glucosamine + 2 NAD+ + H2O <=> UDP-N-acetyl-2-amino-2-deoxy-D-glucuronate + 2 NADH + 2 H+ (R00421, EC 1.1.1.136). Catalysed by UDP-N-acetyl-D-glucosamine/UDP-N-acetyl-D-galactosamine dehydrogenase: JJL45_10650.
(2) UDP-N-acetyl-2-amino-2-deoxy-D-glucuronate <=> UDP-N-acetyl-D-galactosaminuronic acid (R08706, EC 5.1.3.45). Catalysed by UDP-N-acetylglucosamine/UDP-N-acetyl-alpha-D-glucosaminouronate 4-epimerase: JJL45_10660.
(3) From the substrate of step 1: UDP-N-acetyl-alpha-D-glucosamine <=> UDP-N-acetyl-D-galactosamine (R00418, EC 5.1.3.7). Catalysed by UDP-N-acetylglucosamine/UDP-N-acetyl-alpha-D-glucosaminouronate 4-epimerase: JJL45_10660.
(4) UDP-N-acetyl-D-galactosamine => UDP-N-acetyl-D-galactosaminuronic acid. UDP-N-acetyl-D-galactosamine + 2 NAD+ + H2O <=> UDP-N-acetyl-D-galactosaminuronic acid + 2 NADH + 2 H+ (R06894, EC 1.1.1.-). Catalysed by UDP-N-acetyl-D-glucosamine/UDP-N-acetyl-D-galactosamine dehydrogenase: JJL45_10650.

[GDP-L-Fuc biosynthesis, GDP-Man => GDP-L-Fuc (module M01016, complete in this genome)]
(1) GDP-mannose => GDP-4-dehydro-6-deoxy-D-mannose. GDP-mannose <=> GDP-4-dehydro-6-deoxy-D-mannose + H2O (R00888, EC 4.2.1.47). Catalysed by GDPmannose 4,6-dehydratase: gmd (JJL45_07070).
(2) GDP-4-dehydro-6-deoxy-D-mannose => GDP-L-fucose. GDP-L-fucose + NADP+ <=> GDP-4-dehydro-6-deoxy-D-mannose + NADPH + H+ (R05692, EC 1.1.1.271). Catalysed by GDP-L-fucose synthase: JJL45_07065.

[CMP-Pse5Ac7Ac biosynthesis, UDP-GlcNAc => CMP-Pse5Ac7Ac (module M01007, partly present)]
(1) UDP-N-acetyl-alpha-D-glucosamine => UDP-2-acetamido-2,6-dideoxy-beta-L-arabino-hexos-4-ulose. UDP-N-acetyl-alpha-D-glucosamine <=> UDP-2-acetamido-2,6-dideoxy-beta-L-arabino-hexos-4-ulose + H2O (R09697, EC 4.2.1.115). Catalysed by UDP-N-acetylglucosamine 4,6-dehydratase: pseB (JJL45_03310).
(2) UDP-2-acetamido-2,6-dideoxy-beta-L-arabino-hexos-4-ulose => UDP-4-amino-4,6-dideoxy-N-acetyl-beta-L-altrosamine. Reaction R09825. No gene is listed for this step.
(3) UDP-4-amino-4,6-dideoxy-N-acetyl-beta-L-altrosamine => UDP-2,4-bis(acetamido)-2,4,6-trideoxy-beta-L-altropyranose. Reaction R09842. No gene is listed for this step.
(4) UDP-2,4-bis(acetamido)-2,4,6-trideoxy-beta-L-altropyranose => 2,4-Bis(acetamido)-2,4,6-trideoxy-beta-L-altropyranose. Reaction R09834. No gene is listed for this step.
(5) 2,4-Bis(acetamido)-2,4,6-trideoxy-beta-L-altropyranose => Pseudaminic acid. 2,4-Bis(acetamido)-2,4,6-trideoxy-beta-L-altropyranose + Phosphoenolpyruvate + H2O <=> Pseudaminic acid + Orthophosphate (R09841, EC 2.5.1.97). Catalysed by pseudaminic acid synthase: pseI (JJL45_03330).
(6) Pseudaminic acid => CMP-pseudaminic acid. Pseudaminic acid + CTP <=> CMP-pseudaminic acid + Diphosphate (R09843, EC 2.7.7.81). Catalysed by pseudaminic acid cytidylyltransferase: pseF (JJL45_03320).

[CDP-Abe biosynthesis, Glc-1P => CDP-Abe (module M01030, partly present)]
(1) D-Glucose 1-phosphate <=> CDP-glucose. CTP + D-Glucose 1-phosphate <=> Diphosphate + CDP-glucose (R00956, EC 2.7.7.33). Catalysed by glucose-1-phosphate cytidylyltransferase: rfbF (JJL45_10590).
(2) CDP-glucose => CDP-4-dehydro-6-deoxy-D-glucose. CDP-glucose <=> CDP-4-dehydro-6-deoxy-D-glucose + H2O (R02426, EC 4.2.1.45). Catalysed by CDP-glucose 4,6-dehydratase: rfbG (JJL45_10585).
(3) CDP-4-dehydro-6-deoxy-D-glucose => CDP-4-dehydro-3,6-dideoxy-D-glucose. Reaction R03391 or R03392. No gene is listed for this step.
(4) CDP-4-dehydro-3,6-dideoxy-D-glucose => CDP-abequose. Reaction R08711. No gene is listed for this step.

[Further reactions]
* UDP-glucose => UDP-glucuronate. UDP-glucose + H2O + 2 NAD+ <=> UDP-glucuronate + 2 NADH + 2 H+ (R00286, EC 1.1.1.22). Catalysed by UDPglucose 6-dehydrogenase: JJL45_07060, JJL45_10655.
* UDP-2-acetamido-2-deoxy-alpha-D-ribo-hex-3-uluronate => UDP-2-acetamido-3-amino-2,3-dideoxy-alpha-D-glucuronate. UDP-2-acetamido-2-deoxy-alpha-D-ribo-hex-3-uluronate + L-Glutamate <=> UDP-2-acetamido-3-amino-2,3-dideoxy-alpha-D-glucuronate + 2-Oxoglutarate (R10141, EC 2.6.1.98). Catalysed by UDP-2-acetamido-2-deoxy-ribo-hexuluronate aminotransferase: JJL45_00470.
* D-Mannose 1-phosphate <=> GDP-mannose. GTP + D-Mannose 1-phosphate <=> Diphosphate + GDP-mannose (R00885, EC 2.7.7.13). Catalysed by mannose-1-phosphate guanylyltransferase: JJL45_05440.

[Modules complete in this genome]
* CMP-KDO biosynthesis, ribulose-5P => CMP-KDO (M00063)
* dTDP-L-Rha biosynthesis, Glc-1P => dTDP-L-Rha (M00793)
* GDP-L-Fuc biosynthesis, GDP-Man => GDP-L-Fuc (M01016)
* UDP-GalNAcA biosynthesis, UDP-GlcNAc => UDP-GalNAcA (M01036)
